Organism: Algoriphagus machipongonensis. Proteins placed by automatic annotation (unreviewed entries).

Sub-pathway: pyridoxal 5'-phosphate from pyridoxine 5'-phosphate
Step 1 of 1: pyridoxal 5'-phosphate synthase (EC 1.4.3.5). Genes: pdxH (ALPR1_12345, A3HT40)
  pyridoxine 5'-phosphate + O2 = pyridoxal 5'-phosphate + H2O2 [RHEA:15149]
  pyridoxamine 5'-phosphate + O2 + H2O = pyridoxal 5'-phosphate + H2O2 + NH4(+) [RHEA:15817]

Pathway: pyridoxal 5'-phosphate salvage (cofactor metabolism) in Algoriphagus machipongonensis.
